Organism: Ephemeroptericola cinctiostellae F02, genome GCF_003339525.1 (Betaproteobacteria); 2 of 3 orthologous groups of one pathway present.

- LipA, Lipoate synthase (COG0320; EC 2.8.1.8): DTO96_RS09890 (WP_114563343.1, 321 aa)
- LipB, Lipoate-protein ligase B (COG0321; EC 2.3.1.181): DTO96_RS09895 (WP_114563344.1, 213 aa)
Not found in this genome: LplA (COG0095)

Pathway or system: Lipoate biosynthesis.
